# Traes_3AL_CF481F6AC targets

Organism: Triticum aestivum
Source: PlantRegMap

Genes with the motif in their promoter (592):
TRAES3BF017600010CFD_TG, Traes_7AS_A6C843545, Traes_4BS_ACBE893D5, Traes_5DL_2DDA903A3, TRAES3BF104600050CFD_g, Traes_5DL_EECA43030, Traes_6BS_5EBD18D8B, Traes_1DL_E566C3347, EPlTAEG00000008811, Traes_3AL_F03FB85C1, Traes_6BL_1F1B6E7F8, Traes_5AS_D2D7F1CB1, Traes_3AS_4E11D356B, Traes_1AL_5711839D6, Traes_1DS_03FFE1C79, TRAES3BF268900040CFD_g, Traes_3DS_5035537F1, Traes_7DS_3570A0055, Traes_7BS_074195003, EPlTAEG00000007284, Traes_5AL_8A8EFB6B9, TRAES3BF056300020CFD_g, EPlTAEG00000004959, Traes_3AL_62EACAE2A, Traes_2BS_2DB805014,
Traes_2BS_F7C035436, Traes_5BL_4C143BDF8, Traes_3AL_B21FE056C, Traes_2DS_0C352396C, Traes_6BL_80713D8E7, Traes_6AL_AD42E43FB, Traes_5DL_39AEA46BF, Traes_5BS_3FFCC89AD, Traes_2BL_BE8225E93, Traes_6AL_C79EA8F29, TRAES3BF035700050CFD_g, Traes_7DL_2632434D91, Traes_1BL_6F280C355, TRAES3BF040500100CFD_g, Traes_1BS_870E90515, Traes_7AL_35165D4BE, Traes_6BS_01BD6029C, Traes_7DL_5D0DB792E, Traes_2BL_0F596F7E0, Traes_4AL_03689A52A, Traes_5DL_6A497D966, Traes_2AL_88209FD7E, EPlTAEG00000004252, Traes_6AS_EF9B47E30, Traes_2DS_1E5F28C761,
TRAES3BF088400040CFD_g, Traes_5BL_6F4BC0E30, TRAES3BF068700020CFD_g, TRAES3BF088600020CFD_g, Traes_2BS_7AA0CDF52, TRAES3BF117200020CFD_g, Traes_1BL_25B6B8613, Traes_2DS_42980B984, Traes_6BL_F1F732340, Traes_5BS_9E8C8FAB0, Traes_4BS_55C293C9C, Traes_5BL_140061C7D, Traes_5DS_06544BFCB, Traes_7AL_18F7A4930, Traes_4BS_5153E65D2, Traes_7AL_109B0B857, Traes_1AL_EA998D3E1, Traes_2BL_52FC2268D, EPlTAEG00000002941, Traes_6AS_AF8F7FABF, Traes_2BL_E3D7C17C2, Traes_6AS_5A93557EF, EPlTAEG00000003919, Traes_2DL_16553BF32, Traes_1AL_CF3021408,
Traes_3AS_2F7B3D3C1, EPlTAEG00000004719, Traes_4AL_211214EDB, TRAES3BF012500010CFD_g, TRAES3BF010600140CFD_g, Traes_1DS_78C10527F, Traes_6BL_AC2D93B2B, TRAES3BF172200110CFD_g, Traes_4DL_562002F72, Traes_6DL_30763DBDB, Traes_4AS_2F64682D0, Traes_6DL_9853FE3E5, Traes_6BS_107E13F41, Traes_5BL_264CF5D38, Traes_2DL_51FF05F66, Traes_1DL_808AF52AC, Traes_7AL_7FE763183, Traes_5DL_1932B12A9, Traes_6AS_F5877F335, Traes_5BL_4AF08A25A, Traes_3AL_A5755E985, Traes_7AL_5DA0D4CEF, Traes_4AS_38D82BF55, Traes_1BS_F8B4AE89C, Traes_6AS_FB1B77F23,
EPlTAEG00000006109, EPlTAEG00000003649, EPlTAEG00000008165, Traes_2AL_14E93E822, Traes_7DS_985883968, TRAES3BF088400030CFD_g, Traes_5AL_0573B44BE, Traes_6BL_45A6FF461, EPlTAEG00000002435, Traes_4BS_A775272A4, Traes_4BL_47B87F5E8, Traes_1AL_5D7BD417F, EPlTAEG00000007561, Traes_6BS_B91B55B00, Traes_6AL_F0CE639CF, Traes_5DL_920042F5F, TRAES3BF035400020CFD_g, Traes_6DL_E7DD9F2C3, Traes_6DS_631530355, Traes_6AL_3D0205BDD, Traes_5BS_3A21FAA5D, Traes_4AL_92E1FDAEE, EPlTAEG00000006988, Traes_7AS_DB2B4E3DE, Traes_1AS_24B359757,
Traes_1DL_ED7FDC748, Traes_4BS_B67457E3C, Traes_2BS_E2C8A57DD, Traes_6AL_989DD9AA1, Traes_2AL_70743DE9C, EPlTAEG00000001186, Traes_5BL_96EECE364, EPlTAEG00000009304, Traes_5DS_53B262548, TRAES3BF280700010CFD_g, Traes_4DS_5B754E819, Traes_6BS_EF51D2D2C, Traes_7DL_A558E74DF, Traes_4DL_C002DB3F2, Traes_4AL_AA326BB25, Traes_2AL_81726A3C0, Traes_3AS_E9C085C84, Traes_3DS_EF810B2CE, Traes_3DS_FA711EBA2, Traes_6AL_A5FB7CFA5, Traes_7AL_9AEC84938, EPlTAEG00000006986, Traes_5BL_A0B9DE62E, EPlTAEG00000004717, Traes_1BS_47D29F0A5,
Traes_4AL_88E22E6B4, TRAES3BF087500020CFD_g, TRAES3BF113300130CFD_TG, Traes_5DL_A159814E1, Traes_5AL_E5379D3A1, Traes_2BL_453BA2709, Traes_4AL_48A716ECE, Traes_2DL_3952AC8A2, Traes_6DL_0237CB888, Traes_5DL_8F68FBC81, Traes_7DS_06734A236, Traes_4AS_8398CBD3E, Traes_1BL_42C7AFE7A, Traes_5BS_906B4AA3A, Traes_7BL_AA1BEEABF, Traes_2DS_1E5F28C76, Traes_4AL_B34211946, Traes_2AL_7E647D11D, Traes_5BS_352BDF9B4, Traes_1AL_762DB7548, Traes_6AL_3E71738721, Traes_2DS_C5644B9021, Traes_2DL_109A647121, Traes_2AL_ADD378358, Traes_1DS_6986ED5F8,
Traes_2DS_3D2C53D93, Traes_1BL_CD8112E8F, TRAES3BF168100050CFD_g, Traes_4AS_A775272A4, Traes_4BL_BDE5085F4, Traes_5BS_DA33416FB, Traes_2AL_6990211D0, Traes_5BL_3DC05E326, EPlTAEG00000009186, Traes_1AL_FA95898C7, Traes_7DS_699729355, Traes_6DL_90D162207, Traes_1AL_25F25D8A1, Traes_1BL_369772869, Traes_2AL_5BFA48C2B, Traes_4BS_05D2F0613, Traes_3DL_C686CE2E3, Traes_1BS_8C1DB9CF91, Traes_6AS_800A4A447, Traes_5DL_034CABEFD, Traes_2BL_F042727C0, TRAES3BF118700040CFD_g, Traes_3DS_C2EC764BC, Traes_3DS_6873B48F6, Traes_7DL_57C7B2136,
TRAES3BF144000010CFD_g, EPlTAEG00000008895, TRAES3BF034200070CFD_g, Traes_7DL_99DA83751, TRAES3BF012600080CFD_g, Traes_5DL_7902F751D, Traes_6BS_C32A6F60B, Traes_2BS_1484A7516, Traes_7BS_A7CE23D71, Traes_6DS_ECA340875, Traes_5AS_61310FE44, Traes_7DL_B9EE7632E, Traes_6BL_53137C796, EPlTAEG00000006712, TRAES3BF057400150CFD_g, TRAES3BF088600050CFD_g, Traes_7DS_640399FC8, Traes_2AL_F5AF1DBC9, TRAES3BF037400040CFD_g, Traes_6BL_03CE8DD73, Traes_4BS_85666ADAF, Traes_7AS_59F273AA2, Traes_7DL_18EAF0CD4, EPlTAEG00000007264, Traes_1BL_C9A1527CB,
Traes_6AL_75BA4C59A, Traes_6BS_E98E40714, Traes_4AS_8DDFCAA2A1, Traes_4BS_AF407ED24, Traes_7DS_19B90A95F, Traes_6BL_36E909E22, Traes_6AS_03C74D122, Traes_5DL_4209B57EE, Traes_7DL_80C87787A, Traes_1BL_615BF0555, Traes_5BL_77F9DBF02, Traes_2BL_888327E48, Traes_7BL_F5285ED72, Traes_2AL_693927513, Traes_7DS_C523A592F, Traes_4AL_B17B1C204, EPlTAEG00000006318, Traes_4AL_4B7E7B1AA, Traes_4BL_57623F302, Traes_6BL_D85A25D87, TRAES3BF037900080CFD_g, EPlTAEG00000002257, Traes_4DL_62ED36ACE, Traes_3AL_D217A679F, Traes_2DS_5C01AE66B,
Traes_2AL_EE8C3B035, Traes_5DS_CD764C0AC, TRAES3BF155700040CFD_TG, Traes_2BL_8F4F54A1E, Traes_5DL_59329063E, Traes_7DL_E72E480E5, Traes_6DS_8ECFF401E, Traes_2BL_5B7C05A01, Traes_3B_62C71D77A, Traes_5BS_60ECA0F23, Traes_3AL_54D6B0626, Traes_4DS_EF6A259FC, EPlTAEG00000007788, Traes_2BS_D04573493, Traes_4BS_BDBF7FABE, Traes_6AL_3E7173872, TRAES3BF016200200CFD_g, Traes_2AL_1A870CE7B, Traes_7BS_09C522B7F, EPlTAEG00000002897, Traes_5BL_2226B7CED, Traes_2DS_C5644B902, Traes_2AL_17516DAC5, Traes_4AL_5E6BE848E, Traes_5BL_2C1D361F1,
Traes_3B_91AED5BAA, Traes_1DL_F85296236, Traes_4AL_205E88570, Traes_3DL_25A64A66F, Traes_5DS_8A8D193E8, Traes_3AL_41AC2099E1, Traes_1DL_FA6E72F78, Traes_6DS_C8CCAAFEA, Traes_5DL_3098148D3, Traes_6BS_6C52EF030, Traes_6BL_0826C51BF, Traes_5BL_642EB7042, TRAES3BF035300090CFD_g, EPlTAEG00000001993, TRAES3BF093200020CFD_g, Traes_4DS_AB3BBF540, Traes_2BS_2391BA701, Traes_6AS_3994EE3C4, Traes_2DS_2FB8696E3, Traes_1DL_05B2D4ED0, Traes_3AL_80EBB0981, Traes_1DL_87EF5F88F, Traes_3DL_B04ECA285, EPlTAEG00000003953, TRAES3BF108800080CFD_g,
Traes_1AL_5A506D144, Traes_4DL_FD1042463, Traes_1BL_BEB428D511, Traes_7BL_8CDA5CE09, Traes_4BL_B60F10624, Traes_5DL_947904CC3, Traes_3DL_E4BCD7E0F, Traes_1BL_A219F0B34, Traes_2BL_C9BB93552, Traes_1AS_E9D3DE49C, Traes_4BS_AE037BE90, Traes_1AL_6D07C7503, Traes_6AS_3F9F02641, Traes_3AL_8D5C41118, Traes_1AL_4F352D481, Traes_5AS_DE5D78342, TRAES3BF027800020CFD_g, TRAES3BF053100040CFD_g, EPlTAEG00000004323, EPlTAEG00000005537, EPlTAEG00000005581, Traes_5DL_D255C3055, Traes_5DS_0FFDF68D0, Traes_7AS_113FA3D2C, Traes_4BS_DB1F844C4,
Traes_3DL_F0BCAF198, Traes_2DS_5C2277DB0, Traes_1DS_CA7098EDC, Traes_4AS_F1F72C66C, EPlTAEG00000007073, Traes_4BL_ECD20BE67, Traes_6AS_C62370B4B, Traes_2AL_44B1CFE97, Traes_7BS_93A4BFE8E, Traes_2DL_A22E35C27, Traes_3DS_25AC79031, Traes_6DL_98DC00BA3, Traes_2DL_0B5887E7B, TRAES3BF051200050CFD_g, Traes_1DL_2704D29E6, Traes_6BS_DC3A58192, Traes_2BL_FB0E92C6D, Traes_2DS_2080B6EC0, TRAES3BF068400010CFD_g, Traes_1AL_BBB7C1CEE, Traes_2AL_6A407867D, Traes_1AL_629D67563, Traes_2BL_E4ECD5A5E, Traes_1DS_2320B2391, Traes_7BS_D22B12504,
Traes_5BL_663F9F335, Traes_2DS_EB3269FEE, Traes_5AS_36C583736, Traes_3AL_5A56DED3C, Traes_6DL_481276D28, Traes_2BS_5F67DCC84, Traes_3B_106795328, Traes_7BS_C1672B40D, Traes_2AL_5B0EC7AC4, Traes_5BL_A4A9EDA2E, Traes_2BS_736EF207B1, EPlTAEG00000001565, TRAES3BF082400020CFD_g, Traes_4BL_A775272A4, Traes_1BL_F00389608, EPlTAEG00000004783, Traes_1DL_A043D4B31, Traes_7DS_0B0A211A9, EPlTAEG00000008670, Traes_6BL_40771391A, Traes_1AS_A6E9F910F, EPlTAEG00000002959, Traes_3AL_E58742B88, Traes_2DL_65DB4B2C0, Traes_5BL_63BE8E19B,
Traes_4DL_253F18B56, Traes_2DS_1E14A1C3A, TRAES3BF139100010CFD_g, Traes_5BS_642EB7042, Traes_5AL_458E737F9, TRAES3BF113300050CFD_TG, Traes_4AL_09CB42FFB, Traes_4BS_D5DC3339D, Traes_4BS_E85B59834, Traes_2AL_BDF0BE193, Traes_4DL_BF24DFB52, Traes_7AL_263CC06E9, Traes_7BL_0665E8707, EPlTAEG00000004201, Traes_6DS_BC326EC16, Traes_3DL_7113CA5C9, Traes_6AS_4E111F83D, Traes_2DS_31BABEFBA, Traes_5BL_9DD83DB7C, Traes_6AS_3673022C1, Traes_2AL_62DDF7797, EPlTAEG00000000190, TRAES3BF010800050CFD_g, Traes_6DS_C60CB8BE1, EPlTAEG00000000268,
Traes_5BL_EF2D08FBB, EPlTAEG00000000043, Traes_4DL_21FDAC6C5, Traes_2AS_6F1E4E2A0, Traes_2AL_9492CF79B, EPlTAEG00000007717, EPlTAEG00000006518, Traes_6AL_4986D4968, Traes_4AL_B6154ED13, Traes_6AL_3B95C1547, Traes_2BS_6F4653ADE, TRAES3BF088400020CFD_g, TRAES3BF069600190CFD_g, Traes_7AL_90C8293BF, Traes_1DL_DE82DB410, Traes_5DL_34C4CB69F, Traes_3DS_8863F850A, Traes_2AS_C750EF91E, Traes_6BL_02C69069F, EPlTAEG00000001822, Traes_7DL_4C9302CF2, EPlTAEG00000008592, Traes_6BS_AA30AA645, TRAES3BF010400250CFD_g, EPlTAEG00000009241,
Traes_7AL_35E9A3E91, Traes_5BL_BA6457262, EPlTAEG00000007680, Traes_2BL_46B62416A, Traes_1AL_0226AAD07, Traes_6DL_1CCB8CC4B1, EPlTAEG00000002068, Traes_2BS_B49BC5399, Traes_6AL_4956852E0, Traes_6DL_1CCB8CC4B, Traes_4DL_E5353056A1, Traes_1AL_B142937BB, Traes_4AS_EF5C93EB5, Traes_7AS_08790F209, Traes_4AL_22CE41C6F, TRAES3BF105300030CFD_g, Traes_3DL_2108D45DE, Traes_3DS_753B2EF6D, Traes_5BS_E3551E5201, Traes_2AL_D6F695EF9, EPlTAEG00000007049, Traes_2BL_12B715ABD, Traes_6BL_2801119FA, TRAES3BF017400010CFD_TG, Traes_4BL_68958110B,
Traes_3AL_41AC2099E, Traes_4AS_A38D6C624, Traes_2AS_32405E54F, Traes_4AL_C0B97DCCB, Traes_6DL_2012FD949, Traes_3AS_8C75D0FDA, EPlTAEG00000000901, Traes_2BS_C48CB635C, EPlTAEG00000006612, Traes_4DL_DB557BEB0, Traes_7DL_F50060F73, Traes_1BS_CD0B11493, Traes_4AL_F93CFF9EF, Traes_7BL_BB80F9CE1, Traes_5BL_19B18C00C, Traes_3AL_0BCECB913, Traes_2AL_A994BC007, Traes_5BL_7CCD05CA6, Traes_5DL_D04AACA50, Traes_5DL_449478BCB, Traes_3AL_7E1F8AC6D, TRAES3BF071900030CFD_g, Traes_2BL_D739E7489, EPlTAEG00000009275, EPlTAEG00000001761,
TRAES3BF027700170CFD_g, Traes_5DL_531A38273, Traes_4DL_4B9287A1C, EPlTAEG00000006786, Traes_2DL_743834C07, Traes_6DS_93BB2328E, EPlTAEG00000006957, Traes_7BS_25D5D4B82, Traes_5BL_45DFBA851, Traes_2AS_458E409C8, TRAES3BF075100020CFD_g, Traes_2AL_1C8D1F059, Traes_4BL_217A369F7, Traes_2DL_00F25E85E, Traes_4DS_5B51DE424, Traes_6AL_48202E971, Traes_5AS_780CFEDC8, Traes_7AS_02BC3E768, TRAES3BF061500160CFD_g, EPlTAEG00000003912, Traes_6AL_5BFB40DEE, Traes_5BL_90FFE24E0, Traes_5BS_F8C1EF344, Traes_5DL_EFA9C412B, Traes_4DL_CBB52D771,
Traes_4BS_5AC244927, Traes_6DS_B5AEC0206, Traes_7DS_EA4BE82FD, EPlTAEG00000009051, Traes_6BS_1E297BB49, Traes_2AS_25AACE7BC, Traes_7BL_3FA257C78, Traes_5DL_82E82F8F9, Traes_4AS_AF407ED24, Traes_7AL_F23E0C3EC, Traes_7DL_7857A455A, Traes_4DS_3E4748773, Traes_5BL_B038BE0A3, Traes_7DS_8AFA43440, EPlTAEG00000008483, Traes_1AL_1DCEF18ED, Traes_1DL_EB8509EBC, Traes_1DL_2782154E1, EPlTAEG00000001569, TRAES3BF087100050CFD_g, EPlTAEG00000003453, Traes_6BS_65CDD608F, Traes_1DS_4F20F58F6, Traes_5DL_C91A4AB78, TRAES3BF069600220CFD_g,
Traes_6AL_D10CBA40D, Traes_4DL_4A123F9B5, Traes_5AS_E5EF8BB57, EPlTAEG00000001059, Traes_3DL_4FAB293CD, Traes_7DL_60DE124DB, TRAES3BF012400010CFD_g, Traes_2BL_D92E88190, EPlTAEG00000009509, Traes_5BL_53780FADE, Traes_1BL_3A4895EC9, Traes_2BL_0E1E397A8, Traes_3B_64DB68256, Traes_4AL_1D564CFC3, Traes_2AS_3801E5CC8, TRAES3BF104400160CFD_g, Traes_7BS_E67B3797A, Traes_6BS_5CE8BD8E1, TRAES3BF177500010CFD_g, Traes_2BL_10AC5A9F7, Traes_5DL_2D40AC463, Traes_2AL_78841AE69, EPlTAEG00000000727, Traes_7DL_67E16BFCF, Traes_4DL_DA4DDEE91,
TRAES3BF060600070CFD_g, Traes_4AS_840032657, Traes_1AS_528871466, Traes_1BL_E0B1B71EC, TRAES3BF022400010CFD_g, Traes_4DL_B505BF73B, Traes_4BS_C13C8A813, Traes_6AL_34FD736F3, Traes_6AS_9916DDE4D, Traes_5DL_C85A9E355, Traes_4BL_848EA04E7, Traes_2DS_BAA8EBE4C, Traes_1AS_9A3B1CF3A, TRAES3BF122000040CFD_g, Traes_5BS_70B995D32, Traes_2AS_8F1446457, Traes_5DL_6669993AB, EPlTAEG00000003369, Traes_3DL_2DFEC0902, TRAES3BF019000130CFD_g, Traes_1BS_905C600D4, Traes_1BS_9516CCD35, Traes_2DL_CA10E09CD, Traes_3AL_D19BE3FD1, Traes_5AS_320B6A5C2,
Traes_3AL_C730B82E4, Traes_7AS_C73EFD021, Traes_6AS_7EA9ECBBE, Traes_7BL_C3D074D64, Traes_6DS_FF796FBC9, Traes_1AL_0A8B38A87, Traes_5BS_E2AE92E3C, Traes_6DL_B6183A4AF, TRAES3BF066700020CFD_g, Traes_7BL_9EF41181D, Traes_1BL_1C2281DB6, Traes_2DL_109A64712, Traes_4AS_08AAC1CDF, Traes_6AL_033D6C680, Traes_6DL_F1E787360, Traes_6AS_0AE5E0EA6, Traes_4BS_F7359FA2E
